Organism: Rickettsia peacockii str. Rustic. Proteins placed by automatic annotation (unreviewed entries).

Sub-pathway: CoA from (R)-pantothenate
Step 5 of 5: dephospho-CoA kinase (EC 2.7.1.24). Genes: coaE (RPR_01470, C4K0U0)
  3'-dephospho-CoA + ATP = ADP + CoA + H(+) [RHEA:18245]

Pathway: coenzyme A biosynthesis (cofactor biosynthesis) in Rickettsia peacockii str. Rustic.
